A KEGG organism pathway
Organism: Levilactobacillus koreensis (Prokaryotes > Bacteria > Bacilli > Levilactobacillus)
Derived from the reference map by orthology, which does not show that the pathway is active here.

Reactions:
* 2-Methoxy-6-all-trans-polyprenyl-1,4-benzoquinol => 5-Methoxy-2-methyl-3-(all-trans-polyprenyl)benzene-1,4-diol. S-Adenosyl-L-methionine + 2-Methoxy-6-all-trans-polyprenyl-1,4-benzoquinol <=> S-Adenosyl-L-homocysteine + 5-Methoxy-2-methyl-3-(all-trans-polyprenyl)benzene-1,4-diol (R09737, EC 2.1.1.201). Catalysed by demethylmenaquinone methyltransferase / 2-methoxy-6-polyprenyl-1,4-benzoquinol methylase: ABN16_08570.
* 1,4-Dihydroxy-2-naphthoate + all-trans-Polyprenyl diphosphate => Demethylmenaquinol. all-trans-Polyprenyl diphosphate + 1,4-Dihydroxy-2-naphthoate <=> Demethylmenaquinol + Diphosphate + CO2 (R10757, EC 2.5.1.74). Catalysed by 1,4-dihydroxy-2-naphthoate polyprenyltransferase: ABN16_05840, ABN16_10365.
* Demethylmenaquinol => Menaquinol. Demethylmenaquinol + S-Adenosyl-L-methionine <=> Menaquinol + S-Adenosyl-L-homocysteine (R09736, EC 2.1.1.163). Catalysed by demethylmenaquinone methyltransferase / 2-methoxy-6-polyprenyl-1,4-benzoquinol methylase: ABN16_08570.
* Phylloquinone => Phylloquinol. Phylloquinone + NADH + H+ <=> Phylloquinol + NAD+ (R03816, EC 1.6.5.2). Catalysed by NAD(P)H dehydrogenase (quinone): ABN16_07990.
* Menaquinone => Menaquinol. Menaquinone + H+ + NADH <=> Menaquinol + NAD+ (R02964, EC 1.6.5.2). Catalysed by NAD(P)H dehydrogenase (quinone): ABN16_07990.
* 2-Polyprenyl-6-methoxy-1,4-benzoquinone + S-Adenosyl-L-methionine <=> 2-Polyprenyl-3-methyl-6-methoxy-1,4-benzoquinone + S-Adenosyl-L-homocysteine (R08774). Catalysed by demethylmenaquinone methyltransferase / 2-methoxy-6-polyprenyl-1,4-benzoquinol methylase: ABN16_08570.

The pathway described above: Ubiquinone and other terpenoid-quinone biosynthesis - Levilactobacillus koreensis
KEGG pathway lko00130
Class: Metabolism > Metabolism of cofactors and vitamins
